A KEGG organism pathway
Organism: Haemophilus parainfluenzae (Prokaryotes > Bacteria > other Gammaproteobacteria > Haemophilus)
Genes are placed on KEGG's reference pathway by orthology. The organism may not use every step.

Genes:
- PARA_08260: RNA polymerase, beta subunit [K03043; EC 2.7.7.6]
- PARA_08270: RNA polymerase, beta prime subunit [K03046; EC 2.7.7.6]
- PARA_07140: RNA polymerase, alpha subunit [K03040; EC 2.7.7.6]
- PARA_20000: RNA polymerase, omega subunit [K03060; EC 2.7.7.6]

The pathway described above: RNA polymerase - Haemophilus parainfluenzae
KEGG pathway hpr03020
Class: Genetic Information Processing > Transcription
